# Coenzyme metabolism > iron-sulfur cluster assembly machinery > cytosolic CIA system > transfer phase > assembly factor (MMS19)

Organism: Capsicum annuum
Source: MapMan bin assignment (PLAZA 5.0)

Genes assigned to this bin (1):
- CAN.G1143.14

Identifier: 7.11.3.2.3
Parent bin: Coenzyme metabolism > iron-sulfur cluster assembly machinery > cytosolic CIA system > transfer phase
